One subsystem of phaeogem Chrysoparadoxa australica, a genome-scale metabolic model of Chrysoparadoxa australica: 4 reactions and 13 genes.

1. L-Arginine amidinohydrolase
   H2O + L-arginine <=> urea + L-ornithine  (cytosol)
   Genes: (C_australica_Contig_343_5_1) or (C_australica_Contig_3151_1_1) or (C_australica_Contig_1440_2_2) or (C_australica_Contig_276_4_2)

2. Ornithine--oxo-glutarate aminotransferase
   L-ornithine + 2-oxoglutarate <=> L-glutamate + L-glutamate-5-semialdehyde  (cytosol)
   Genes: (C_australica_Contig_10585_1_1) or (C_australica_Contig_650_3_11)

3. L-glutamate 5-semialdehyde dehydratase (spontaneous)
   H+ + H2O + (S)-1-pyrroline-5-carboxylate <=> L-glutamate-5-semialdehyde  (cytosol)

4. L-Proline:NAD+ 5-oxidoreductase
   (S)-1-pyrroline-5-carboxylate + NAD(P)H + 2 H+ => L-proline + NAD(P)+  (cytosol)
   Genes: (C_australica_Contig_622_5_2) or (C_australica_Contig_1003_4_1) or (C_australica_Contig_351_2_1) or (C_australica_Contig_17986_1_1) or (C_australica_Contig_15310_1_1) or (C_australica_Contig_5652_2_1) or (C_australica_Contig_9325_1_1)

Genes: C_australica_Contig_343_5_1, C_australica_Contig_3151_1_1, C_australica_Contig_1440_2_2, C_australica_Contig_276_4_2, C_australica_Contig_10585_1_1, C_australica_Contig_650_3_11, C_australica_Contig_622_5_2, C_australica_Contig_1003_4_1, C_australica_Contig_351_2_1, C_australica_Contig_17986_1_1, C_australica_Contig_15310_1_1, C_australica_Contig_5652_2_1, C_australica_Contig_9325_1_1

Subsystem: L-arginine degradation VI (arginase 2 pathway)